Riboflavin metabolism - Priestia aryabhattai
KEGG pathway parh00740
Organism: Priestia aryabhattai (Prokaryotes > Bacteria > Bacilli > Priestia)
Derived from the reference map by orthology, which does not show that the pathway is active here.
Only part of this genome's gene assignments is listed here.
Class: Metabolism > Metabolism of cofactors and vitamins

Riboflavin biosynthesis, plants and bacteria, GTP => riboflavin/FMN/FAD (module M00125, complete in this genome)
1. GTP => 2,5-Diamino-6-(5-phospho-D-ribosylamino)pyrimidin-4(3H)-one. GTP + 4 H2O <=> Formate + 2,5-Diamino-6-(5-phospho-D-ribosylamino)pyrimidin-4(3H)-one + 2 Orthophosphate (R00425, EC 3.5.4.25). Catalysed by GTP cyclohydrolase II: ribA (I5S86_03760); 3,4-dihydroxy 2-butanone 4-phosphate synthase / GTP cyclohydrolase II: I5S86_10540.
2. 2,5-Diamino-6-(5-phospho-D-ribosylamino)pyrimidin-4(3H)-one => 5-Amino-6-(5'-phosphoribosylamino)uracil. 2,5-Diamino-6-(5-phospho-D-ribosylamino)pyrimidin-4(3H)-one + H2O <=> 5-Amino-6-(5'-phosphoribosylamino)uracil + Ammonia (R03459, EC 3.5.4.26). Catalysed by diaminohydroxyphosphoribosylaminopyrimidine deaminase / 5-amino-6-(5-phosphoribosylamino)uracil reductase: ribD (I5S86_03720).
3. 5-Amino-6-(5'-phosphoribosylamino)uracil => 5-Amino-6-(5'-phospho-D-ribitylamino)uracil. 5-Amino-6-(5'-phospho-D-ribitylamino)uracil + NADP+ <=> 5-Amino-6-(5'-phosphoribosylamino)uracil + NADPH + H+ (R03458, EC 1.1.1.193). Catalysed by diaminohydroxyphosphoribosylaminopyrimidine deaminase / 5-amino-6-(5-phosphoribosylamino)uracil reductase: ribD.
4. 5-Amino-6-(5'-phospho-D-ribitylamino)uracil => 5-Amino-6-(1-D-ribitylamino)uracil. Reaction R07280.
5. New starting compound: D-Ribulose 5-phosphate => L-3,4-Dihydroxybutan-2-one 4-phosphate. D-Ribulose 5-phosphate <=> L-3,4-Dihydroxybutan-2-one 4-phosphate + Formate (R07281, EC 4.1.99.12). Catalysed by 3,4-dihydroxy 2-butanone 4-phosphate synthase: ribB (I5S86_03795); 3,4-dihydroxy 2-butanone 4-phosphate synthase / GTP cyclohydrolase II: I5S86_10540.
6. 5-Amino-6-(1-D-ribitylamino)uracil + L-3,4-Dihydroxybutan-2-one 4-phosphate => 6,7-Dimethyl-8-(D-ribityl)lumazine. 5-Amino-6-(1-D-ribitylamino)uracil + L-3,4-Dihydroxybutan-2-one 4-phosphate <=> 6,7-Dimethyl-8-(D-ribityl)lumazine + 2 H2O + Orthophosphate (R04457, EC 2.5.1.78). Catalysed by 6,7-dimethyl-8-ribityllumazine synthase: ribE (I5S86_03735).
7. 6,7-Dimethyl-8-(D-ribityl)lumazine => Riboflavin. Reaction R00066.
8. Riboflavin => FMN. ATP + Riboflavin <=> ADP + FMN (R00549, EC 2.7.1.26). Catalysed by riboflavin kinase / FMN adenylyltransferase: ribF (I5S86_25490).
9. FMN => FAD. ATP + FMN <=> Diphosphate + FAD (R00161, EC 2.7.7.2). Catalysed by riboflavin kinase / FMN adenylyltransferase: ribF.

Further reactions
  Reduced FMN => Dimethylbenzimidazole. Reduced FMN + Oxygen <=> Dimethylbenzimidazole + D-Erythrose 4-phosphate + H2O (R09083, EC 1.13.11.79). Catalysed by 5,6-dimethylbenzimidazole synthase: bluB (I5S86_07225).
  Dimethylallyl phosphate + Reduced FMN => Prenylated FMNH2. Dimethylallyl phosphate + Reduced FMN <=> Prenylated FMNH2 + Orthophosphate (R11225, EC 2.5.1.129). Catalysed by flavin prenyltransferase: ubiX (I5S86_03895).

Modules complete in this genome
  Riboflavin biosynthesis, plants and bacteria, GTP => riboflavin/FMN/FAD (M00125)
